Biotin biosynthesis in Serratia symbiotica str. Tucson

Class: Cofactor biosynthesis. Proteins placed by automatic annotation (unreviewed entries).

Sub-pathway: biotin from 7,8-diaminononanoate
Step 1 of 2: dethiobiotin synthase (EC 6.3.3.3). Genes: bioD (SSYM_0472, E9CKC0)
  (7R,8S)-7,8-diammoniononanoate + CO2 + ATP = (4R,5S)-dethiobiotin + ADP + phosphate + 3 H(+) [RHEA:15805]

Not placed at a step:
Member: malonyl-[acyl-carrier protein] O-methyltransferase (EC 2.1.1.197). Genes: bioC (SSYM_0471, E9CKB9)
  malonyl-[ACP] + S-adenosyl-L-methionine = malonyl-[ACP] methyl ester + S-adenosyl-L-homocysteine [RHEA:17105]
Member: pimeloyl-[acyl-carrier protein] methyl ester esterase (EC 3.1.1.85). Genes: bioH (SSYM_1683, E9CMY6)
  6-carboxyhexanoyl-[ACP] methyl ester + H2O = 6-carboxyhexanoyl-[ACP] + methanol + H(+) [RHEA:42700]
